Styrene degradation in Thermoanaerobacter brockii subsp. finnii (strain ATCC 43586 / DSM 3389 / AKO-1)
Subsystem of Path2Models BMID000000141766, a genome-scale metabolic model of Thermoanaerobacter brockii subsp. finnii (strain ATCC 43586 / DSM 3389 / AKO-1). It holds 2 reactions and 1 gene.
The model assigns no subsystems; reactions are grouped by the KEGG pathway of their KEGG reaction, so a group may be only a fragment of its pathway. Arrows are two-way because the pipeline did not curate directions.

1. 2-phenylacetamide amidohydrolase, EC 3.5.1.4
   H(+) + H2O + 2-phenylacetamide <-> H(+) + NH4(+) + phenylacetate  (intracellular)
   Genes: Thebr_0636

2. R05551, EC 3.5.1.4, 3.5.1.49
   H2O + acrylamide <-> acrylate + NH4(+)  (intracellular)
   Genes: Thebr_0636